A KEGG organism pathway
Organism: Kangiella sediminilitoris (Prokaryotes > Bacteria > other Gammaproteobacteria > Kangiella)
Derived from the reference map by orthology, which does not show that the pathway is active here.

Reactions
sn-Glycerol 3-phosphate => 1-Acyl-sn-glycerol 3-phosphate. sn-Glycerol 3-phosphate + Acyl-CoA <=> 1-Acyl-sn-glycerol 3-phosphate + CoA (R00851, EC 2.3.1.15). Catalysed by glycerol-3-phosphate O-acyltransferase: KS2013_85.
1-Acyl-sn-glycerol 3-phosphate => Phosphatidate. Phosphatidate + CoA <=> 1-Acyl-sn-glycerol 3-phosphate + Acyl-CoA (R02241, EC 2.3.1.51). Catalysed by 1-acyl-sn-glycerol-3-phosphate acyltransferase: KS2013_1271, KS2013_822.
Acyl phosphate + sn-Glycerol 3-phosphate => 1-Acyl-sn-glycerol 3-phosphate. Acyl phosphate + sn-Glycerol 3-phosphate <=> 1-Acyl-sn-glycerol 3-phosphate + Orthophosphate (R12241, EC 2.3.1.275). Catalysed by acyl phosphate:glycerol-3-phosphate acyltransferase: KS2013_424.
Glycerol <=> D-Glyceraldehyde. Glycerol + NADP+ <=> D-Glyceraldehyde + NADPH + H+ (R01041, EC 1.1.1.2). Catalysed by alcohol dehydrogenase (NADP+): KS2013_1198.
Acyl-[acyl-carrier protein] => Acyl phosphate. Acyl-[acyl-carrier protein] + Orthophosphate <=> Acyl phosphate + Acyl-carrier protein (R12240, EC 2.3.1.274). Catalysed by phosphate acyltransferase: KS2013_1084.

This pathway is Glycerolipid metabolism - Kangiella sediminilitoris.
KEGG pathway ksd00561
Class: Metabolism > Lipid metabolism
